Methylglyoxal degradation in Trinickia dinghuensis

Class: Secondary metabolite metabolism. Proteins placed by automatic annotation (unreviewed entries).

Sub-pathway: (R)-lactate from methylglyoxal
Step 1 of 2: lactoylglutathione lyase (EC 4.4.1.5). Genes: gloA (DWV00_05205, A0A3D8K300)
  (R)-S-lactoylglutathione = methylglyoxal + glutathione [RHEA:19069]
Step 2 of 2: hydroxyacylglutathione hydrolase (EC 3.1.2.6). Genes: gloB (DWV00_27265, A0A3D8JR92)
  an S-(2-hydroxyacyl)glutathione + H2O = a 2-hydroxy carboxylate + glutathione + H(+) [RHEA:21864]
